Organism: Paraburkholderia ribeironis. Proteins placed by automatic annotation (unreviewed entries).

Sub-pathway: iminoaspartate from L-aspartate (oxidase route)
Step 1 of 1: L-aspartate oxidase (EC 1.4.3.16). Genes: nadB (BN2475_320009, A0A1N7S341)
  L-aspartate + O2 = iminosuccinate + H2O2 [RHEA:25876]

Sub-pathway: nicotinate D-ribonucleotide from nicotinate
Step 1 of 1: nicotinate phosphoribosyltransferase (EC 6.3.4.21). Genes: pncB (BN2475_770041, A0A1N7SJS8)
  5-phospho-alpha-D-ribose 1-diphosphate + nicotinate + ATP + H2O = nicotinate beta-D-ribonucleotide + ADP + phosphate + diphosphate [RHEA:36163]

Sub-pathway: quinolinate from L-kynurenine
Step 2 of 3: kynureninase (EC 3.7.1.3). Genes: kynU (BN2475_320092, A0A1N7S3D0)
  L-kynurenine + H2O = anthranilate + L-alanine + H(+) [RHEA:16813]
  3-hydroxy-L-kynurenine + H2O = 3-hydroxyanthranilate + L-alanine + H(+) [RHEA:25143]

Sub-pathway: quinolinate from iminoaspartate
Step 1 of 1: quinolinate synthase (EC 2.5.1.72). Genes: nadA (BN2475_320011, A0A1N7S307)
  iminosuccinate + dihydroxyacetone phosphate = quinolinate + phosphate + 2 H2O + H(+) [RHEA:25888]

Sub-pathway: nicotinate D-ribonucleotide from quinolinate
Step 1 of 1: nicotinate-nucleotide diphosphorylase (carboxylating) (EC 2.4.2.19). Genes: nadC (BN2475_320010, A0A1N7S383)
  nicotinate beta-D-ribonucleotide + CO2 + diphosphate = quinolinate + 5-phospho-alpha-D-ribose 1-diphosphate + 2 H(+) [RHEA:12733]

Sub-pathway: deamido-NAD(+) from nicotinate D-ribonucleotide
Step 1 of 1: nicotinate-nucleotide adenylyltransferase (EC 2.7.7.18). Genes: nadD (BN2475_270140, A0A1N7S0F1)
  nicotinate beta-D-ribonucleotide + ATP + H(+) = deamido-NAD(+) + diphosphate [RHEA:22860]

Sub-pathway: NAD(+) from deamido-NAD(+) (L-Gln route)
Step 1 of 1: NAD(+) synthase (glutamine-hydrolyzing) (EC 6.3.5.1). Genes: nadE (BN2475_270029, A0A1N7RZZ1)
  deamido-NAD(+) + L-glutamine + ATP + H2O = L-glutamate + AMP + diphosphate + NAD(+) + H(+) [RHEA:24384]

Sub-pathway: NAD(+) from deamido-NAD(+) (ammonia route)
Step 1 of 1: NAD(+) synthase (EC 6.3.1.5). Genes: nadE (BN2475_110014, A0A1N7RQ99)
  deamido-NAD(+) + NH4(+) + ATP = AMP + diphosphate + NAD(+) + H(+) [RHEA:21188]

Not placed at a step:
Other members. Genes: BN2475_80028 (A0A1N7RNA4)

Pathway: NAD(+) biosynthesis (cofactor biosynthesis) in Paraburkholderia ribeironis.
